Carbon fixation pathways in prokaryotes - Campylobacter avium
KEGG pathway cavi00720
Organism: Campylobacter avium (Prokaryotes > Bacteria > Campylobacterota > Campylobacter)
Derived from the reference map by orthology, which does not show that the pathway is active here.
Class: Metabolism > Energy metabolism

## Phosphate acetyltransferase-acetate kinase pathway, acetyl-CoA => acetate (module M00579, complete in this genome)
(1) Acetyl-CoA <=> Acetyl phosphate. Acetyl-CoA + Orthophosphate <=> CoA + Acetyl phosphate (R00230, EC 2.3.1.8). Catalysed by phosphate acetyltransferase: pta (CAV_0712).
(2) Acetyl phosphate <=> Acetate. ATP + Acetate <=> ADP + Acetyl phosphate (R00315, EC 2.7.2.1). Catalysed by acetate kinase: ackA (CAV_0711).

## Reductive citrate cycle (Arnon-Buchanan cycle) (module M00173, partly present)
(1) Acetyl-CoA => Pyruvate. 2 Reduced ferredoxin + Acetyl-CoA + CO2 + 2 H+ <=> 2 Oxidized ferredoxin + Pyruvate + CoA (R01196, EC 1.2.7.1, 1.2.7.11). Catalysed by 2-oxoglutarate/2-oxoacid ferredoxin oxidoreductase subunit alpha: oorA (CAV_1133); 2-oxoglutarate/2-oxoacid ferredoxin oxidoreductase subunit beta: oorB (CAV_1132); pyruvate-ferredoxin/flavodoxin oxidoreductase: por (CAV_1619). Alternatively: Pyruvate + CoA + Oxidized flavodoxin <=> Acetyl-CoA + CO2 + Reduced flavodoxin (R10866, EC 1.2.8.1). Catalysed by pyruvate-ferredoxin/flavodoxin oxidoreductase: por.
(2) Pyruvate => Phosphoenolpyruvate. Reaction R00199 or R00206. No gene is listed for this step.
(3) Phosphoenolpyruvate => Oxaloacetate. Reaction R00345. No gene is listed for this step.
  Alternative to steps 2-3: Pyruvate => Oxaloacetate. ATP + Pyruvate + HCO3- <=> ADP + Orthophosphate + Oxaloacetate (R00344, EC 6.4.1.1). Catalysed by pyruvate carboxylase subunit A: pycA (CAV_1013); pyruvate carboxylase subunit B: pycB (CAV_0791).
(4) Oxaloacetate => (S)-Malate. (S)-Malate + NAD+ <=> Oxaloacetate + NADH + H+ (R00342, EC 1.1.1.37). Catalysed by malate dehydrogenase: mdh (CAV_1135).
(5) (S)-Malate <=> Fumarate. (S)-Malate <=> Fumarate + H2O (R01082, EC 4.2.1.2). Catalysed by fumarate hydratase, class II: fumC (CAV_0269).
(6) Fumarate <=> Succinate. Quinone + Succinate <=> Hydroquinone + Fumarate (R02164, EC 1.3.5.1). Catalysed by succinate dehydrogenase flavoprotein subunit: frdA (CAV_0913); succinate dehydrogenase iron-sulfur subunit: frdB (CAV_0912); succinate dehydrogenase subunit C: frdC (CAV_0914).
(7) Succinate => Succinyl-CoA. Reaction R00405. No gene is listed for this step.
(8) Succinyl-CoA => 2-Oxoglutarate. 2 Reduced ferredoxin + Succinyl-CoA + CO2 + 2 H+ <=> 2 Oxidized ferredoxin + 2-Oxoglutarate + CoA (R01197, EC 1.2.7.11, 1.2.7.3). Catalysed by 2-oxoglutarate/2-oxoacid ferredoxin oxidoreductase subunit alpha: oorA; 2-oxoglutarate/2-oxoacid ferredoxin oxidoreductase subunit beta: oorB; 2-oxoglutarate ferredoxin oxidoreductase subunit delta: oorD (CAV_1134); 2-oxoglutarate ferredoxin oxidoreductase subunit gamma: oorC (CAV_1131).
(9) 2-Oxoglutarate => Isocitrate. Isocitrate + NADP+ <=> 2-Oxoglutarate + CO2 + NADPH + H+ (R00267, EC 1.1.1.42). Catalysed by isocitrate dehydrogenase: icd (CAV_1136).
(10) Isocitrate => cis-Aconitate. Isocitrate <=> cis-Aconitate + H2O (R01900, EC 4.2.1.3). Catalysed by aconitate hydratase 2 / 2-methylisocitrate dehydratase: acnB (CAV_0484).
(11) cis-Aconitate => Citrate. Citrate <=> cis-Aconitate + H2O (R01325, EC 4.2.1.3). Catalysed by aconitate hydratase 2 / 2-methylisocitrate dehydratase: acnB.
(12) Citrate => (3S)-Citryl-CoA. Reaction R01322. No gene is listed for this step.
(13) (3S)-Citryl-CoA => Oxaloacetate + Acetyl-CoA. Reaction R00354. No gene is listed for this step.

## Further reactions
  Acetyl-CoA => Malonyl-CoA. ATP + Acetyl-CoA + HCO3- <=> ADP + Orthophosphate + Malonyl-CoA (R00742, EC 6.4.1.2). Catalysed by acetyl-CoA carboxylase, biotin carboxylase subunit: accC (CAV_1202); acetyl-CoA carboxylase carboxyl transferase subunit alpha: accA (CAV_1284); acetyl-CoA carboxylase carboxyl transferase subunit beta: accD (CAV_0138); acetyl-CoA carboxylase biotin carboxyl carrier protein: accB (CAV_1203).
  10-Formyltetrahydrofolate => 5,10-Methenyltetrahydrofolate. 5,10-Methenyltetrahydrofolate + H2O <=> 10-Formyltetrahydrofolate + H+ (R01655, EC 3.5.4.9). Catalysed by methylenetetrahydrofolate dehydrogenase (NADP+) / methenyltetrahydrofolate cyclohydrolase: folD (CAV_0875).
  5,10-Methenyltetrahydrofolate => 5,10-Methylenetetrahydrofolate. 5,10-Methylenetetrahydrofolate + NADP+ <=> 5,10-Methenyltetrahydrofolate + NADPH (R01220, EC 1.5.1.5). Catalysed by methylenetetrahydrofolate dehydrogenase (NADP+) / methenyltetrahydrofolate cyclohydrolase: folD.
  5,10-Methylenetetrahydrofolate => 5-Methyltetrahydrofolate. 5-Methyltetrahydrofolate + NAD+ <=> 5,10-Methylenetetrahydrofolate + NADH + H+ (R07168, EC 1.5.1.54). Catalysed by methylenetetrahydrofolate reductase (NADH): metF (CAV_1084).

## Modules complete in this genome
  Phosphate acetyltransferase-acetate kinase pathway, acetyl-CoA => acetate (M00579)
